Glycerolipid metabolism in Microbacterium laevaniformans
Subsystem of 36807.3 (emmamglass/ProbioticsAndWomensHealth), a genome-scale metabolic model of Microbacterium laevaniformans. It holds 6 reactions and 14 genes.
The model file names no subsystems; reactions are grouped by the subsystem or pathway that their identifiers have in BiGG, VMH, KEGG or MetaCyc, so a group may be only a fragment of its pathway.
Gene identifiers with a prefix, such as dvn:HQ394_02135, appear to be sequence matches in KEGG and can belong to other species.

- Glyceride + H2O <=> Carboxylic acid + H+ + Glycerol in the cytosol. Monoacylglycerol Acylhydrolase (EC 3.1.1.23, 3.1.1.79), encoded by dvn:HQ394_02135 or nad:NCTC11293_02625 or spun:BFF78_06110.
- ATP + Glycerol <=> ADP + H+ + Glycerol-3-phosphate in the cytosol. ATP:glycerol 3-phosphotransferase (EC 2.7.1.30), encoded by mhos:CXR34_02310.
- Glycerol-3-phosphate + H2O => Glycerol + Phosphate in the cytosol. Sn-Glycerol-3-Phosphate Phosphohydrolase (EC 3.1.3.21), encoded by mhos:CXR34_07240 or gpo:GPOL_c25970 or vpn:A21D_00453 or jte:ASJ30_01335.
- Diglucosyl-diacylglycerol + Phosphatidylglycerol <=> Glycerophosphoglycoglycerolipid + 1,2-Diacyl-sn-glycerol in the cytosol. Phosphatidylglycerol:Membrane-Derived-Oligosaccharide-D-Glucose Glycerophosphotransferase (EC 2.7.8.20), encoded by orn:DV701_17895.
- 1,2-Diacyl-sn-glycerol + ATP <=> 1,2-diacyl-sn-glycerol 3-phosphate + ADP + H+ in the cytosol. ATP:1,2-diacylglycerol 3-phosphotransferase (EC 2.7.1.107), encoded by apr:Apre_0330 or mhos:CXR34_03135 or bcn:Bcen_1660 or mhos:CXR34_13545.
- ATP + Glycerone <=> ADP + H+ + Glycerone-phosphate in the cytosol. ATP:glycerone phosphotransferase (EC 2.7.1.29), encoded by cms:CMS2383.

Genes: dvn:HQ394_02135, nad:NCTC11293_02625, spun:BFF78_06110, apr:Apre_0330, mhos:CXR34_03135, bcn:Bcen_1660, mhos:CXR34_13545, mhos:CXR34_07240, gpo:GPOL_c25970, vpn:A21D_00453, jte:ASJ30_01335, orn:DV701_17895, mhos:CXR34_02310, cms:CMS2383